Purine nucleoside salvage in Clostridium manihotivorum

Class: Purine metabolism. Proteins placed by automatic annotation (unreviewed entries).

Member: purine-nucleoside phosphorylase (EC 2.4.2.1). Genes: C1I91_02970 (A0A3R5QRL4)
  a purine 2'-deoxy-D-ribonucleoside + phosphate = a purine nucleobase + 2-deoxy-alpha-D-ribose 1-phosphate [RHEA:36431]
